Polycomb repressive complex - Talaromyces marneffei
KEGG pathway tmf03083
Organism: Talaromyces marneffei (Eukaryotes > Fungi > Ascomycetes > Eurotiomycetes)
Derived from the reference map by orthology, which does not show that the pathway is active here.
Class: Genetic Information Processing > Chromosome

Genes
- EYB26_004273: uncharacterized protein [K10752]
- EYB26_009013: uncharacterized protein [K06689; EC 2.3.2.23]
- EYB26_001337: uncharacterized protein [K10276; EC 1.14.11.27]
- EYB26_004548: uncharacterized protein [K03094]
- EYB26_004284: uncharacterized protein [K11838; EC 3.4.19.12]
- EYB26_001204: uncharacterized protein [K03115]
- EYB26_003160: uncharacterized protein [K03115]
- EYB26_007987: uncharacterized protein [K11805]
- EYB26_007208: uncharacterized protein [K14827]
- EYB26_005939: uncharacterized protein [K14963]
- EYB26_003417: uncharacterized protein [K06067; EC 3.5.1.98]
